Organism: Actinosynnema mirum DSM 43827. Proteins placed by automatic annotation (unreviewed entries).

Sub-pathway: L-homoserine from L-aspartate
Step 1 of 3: aspartate kinase (EC 2.7.2.4). Genes: Amir_0217 (C6WF56)
  L-aspartate + ATP = 4-phospho-L-aspartate + ADP [RHEA:23776]
Step 2 of 3: aspartate-semialdehyde dehydrogenase (EC 1.2.1.11). Genes: asd (Amir_0218, C6WF57)
  L-aspartate 4-semialdehyde + phosphate + NADP(+) = 4-phospho-L-aspartate + NADPH + H(+) [RHEA:24284]
Step 3 of 3: homoserine dehydrogenase (EC 1.1.1.3). Genes: Amir_6156 (C6WHL4)
  L-homoserine + NAD(+) = L-aspartate 4-semialdehyde + NADH + H(+) [RHEA:15757]
  L-homoserine + NADP(+) = L-aspartate 4-semialdehyde + NADPH + H(+) [RHEA:15761]

Sub-pathway: L-methionine from L-homocysteine (MetE route)
Step 1 of 1: 5-methyltetrahydropteroyltriglutamate--homocysteine S-methyltransferase (EC 2.1.1.14). Genes: metE (Amir_3078, C6W7X3)
  5-methyltetrahydropteroyltri-L-glutamate + L-homocysteine = tetrahydropteroyltri-L-glutamate + L-methionine [RHEA:21196]

Sub-pathway: L-methionine from L-homocysteine (MetH route)
Step 1 of 1: methionine synthase (EC 2.1.1.13). Genes: Amir_2211 (C6WIB0)
  (6S)-5-methyl-5,6,7,8-tetrahydrofolate + L-homocysteine = (6S)-5,6,7,8-tetrahydrofolate + L-methionine [RHEA:11172]

Sub-pathway: O-acetyl-L-homoserine from L-homoserine
Step 1 of 1: homoserine O-acetyltransferase (EC 2.3.1.31). Genes: metXA (Amir_6239, C6WIW7)
  L-homoserine + acetyl-CoA = O-acetyl-L-homoserine + CoA [RHEA:13701]

Pathway: L-methionine biosynthesis via de novo pathway (amino-acid biosynthesis) in Actinosynnema mirum DSM 43827.
